A KEGG organism pathway
Organism: Vigna angularis (adzuki bean) (Eukaryotes > Plants > Eudicots > Pea family)
Projected from a reference pathway through KEGG orthologs, so not all of it need apply to this organism.

## Genes
- 108327956: ABC transporter A family member 1 isoform X1 [K05643]
- 108345753: ABC transporter B family member 28 isoform X1 [K05657]
- 108320282: ABC transporter B family member 15 [K05658; EC 7.6.2.2]
- 108321342: ABC transporter B family member 11 [K05658; EC 7.6.2.2]
- 108322035: ABC transporter B family member 11 [K05658; EC 7.6.2.2]
- 108322440: ABC transporter B family member 1 [K05658; EC 7.6.2.2]
- 108323837: ABC transporter B family member 5 isoform X1 [K05658; EC 7.6.2.2]
- 108324072: ABC transporter B family member 11 [K05658; EC 7.6.2.2]
- 108325903: ABC transporter B family member 20 isoform X1 [K05658; EC 7.6.2.2]
- 108326118: ABC transporter B family member 11 [K05658; EC 7.6.2.2]
- 108326354: ABC transporter B family member 1 [K05658; EC 7.6.2.2]
- 108326922: ABC transporter B family member 11 [K05658; EC 7.6.2.2]
- 108327667: putative multidrug resistance protein [K05658; EC 7.6.2.2]
- 108329634: ABC transporter B family member 15 [K05658; EC 7.6.2.2]
- 108329941: ABC transporter B family member 21 [K05658; EC 7.6.2.2]
- 108331777: LOW QUALITY PROTEIN: ABC transporter B family member 14 [K05658; EC 7.6.2.2]
- 108335702: ABC transporter B family member 2 isoform X1 [K05658; EC 7.6.2.2]
- 108336661: ABC transporter B family member 20 isoform X1 [K05658; EC 7.6.2.2]
- 108337508: ABC transporter B family member 2 [K05658; EC 7.6.2.2]
- 108338482: ABC transporter B family member 13 [K05658; EC 7.6.2.2]
- 108339000: putative multidrug resistance protein isoform X1 [K05658; EC 7.6.2.2]
- 108341660: ABC transporter B family member 9-like [K05658; EC 7.6.2.2]
- 108342761: ABC transporter B family member 9 [K05658; EC 7.6.2.2]
- 108343963: putative ABC transporter B family member 8 [K05658; EC 7.6.2.2]
- 108345586: ABC transporter B family member 19 isoform X1 [K05658; EC 7.6.2.2]
- 108346393: ABC transporter B family member 21 [K05658; EC 7.6.2.2]
- 108346394: ABC transporter B family member 19 [K05658; EC 7.6.2.2]
- 108346403: ABC transporter B family member 4 isoform X2 [K05658; EC 7.6.2.2]
- 108347459: ABC transporter B family member 11 isoform X1 [K05658; EC 7.6.2.2]
- 108338172: ABC transporter B family member 25, mitochondrial [K05662]
- 108333988: ABC transporter C family member 13 isoform X10 [K05674]
- 108327659: ABC transporter D family member 1 [K25819; EC 7.6.2.4]
- 108344052: ABC transporter D family member 1 [K25819; EC 7.6.2.4]
- 108318698: ABC transporter G family member 14 [K05681]
- 108318930: ABC transporter G family member STR2 [K05681]
- 108319779: ABC transporter G family member 23 [K05681]
- 108322073: ABC transporter G family member 7 isoform X1 [K05681]
- 108324036: ABC transporter G family member 25 [K05681]
- 108324267: ABC transporter G family member 21 [K05681]
- 108324975: ABC transporter G family member 8 [K05681]
- 108325101: ABC transporter G family member 1 [K05681]
- 108325115: ABC transporter G family member 1 [K05681]
- 108325309: ABC transporter G family member 6 [K05681]
- 108326515: ABC transporter G family member 22 isoform X1 [K05681]
- 108326616: ABC transporter G family member 1 [K05681]
- 108327119: ABC transporter G family member 22 isoform X1 [K05681]
- 108328567: ABC transporter G family member 20 [K05681]
- 108331191: ABC transporter G family member 5 [K05681]
- 108333301: ABC transporter G family member 10 [K05681]
- 108333370: ABC transporter G family member 9 [K05681]
- 108333955: ABC transporter G family member STR [K05681]
- 108335148: ABC transporter G family member 14 [K05681]
- 108335461: ABC transporter G family member 21 [K05681]
- 108336487: ABC transporter G family member 26 [K05681]
- 108339266: ABC transporter G family member 1 [K05681]
- 108339626: ABC transporter G family member 9 isoform X1 [K05681]
- 108339869: ABC transporter G family member 15 [K05681]
- 108340693: ABC transporter G family member 15 [K05681]
- 108341423: ABC transporter G family member 26 isoform X2 [K05681]
- 108344982: ABC transporter G family member 5 [K05681]
- 108345850: ABC transporter G family member 11 [K05681]
- 128193608: ABC transporter G family member 1-like [K05681]
- 108319271: pleiotropic drug resistance protein 1 [K08711]
- 108319295: pleiotropic drug resistance protein 1 isoform X1 [K08711]
- 108320497: pleiotropic drug resistance protein 1 isoform X1 [K08711]
- 108320595: ABC transporter G family member 36 [K08711]
- 108322989: pleiotropic drug resistance protein 1-like isoform X1 [K08711]
- 108323231: pleiotropic drug resistance protein 1 [K08711]
- 108323234: pleiotropic drug resistance protein 1 [K08711]
- 108323238: pleiotropic drug resistance protein 1 [K08711]
- 108326038: pleiotropic drug resistance protein 2 isoform X1 [K08711]
- 108326167: pleiotropic drug resistance protein 2 isoform X1 [K08711]
- 108327576: ABC transporter G family member 39 [K08711]
- 108329172: ABC transporter G family member 39 isoform X1 [K08711]
- 108330687: pleiotropic drug resistance protein 1-like [K08711]
- 108331649: pleiotropic drug resistance protein 3 [K08711]
- 108333391: pleiotropic drug resistance protein 1 [K08711]
- 108333392: pleiotropic drug resistance protein 1-like [K08711]
- 108333393: pleiotropic drug resistance protein 1-like [K08711]
- 108334288: ABC transporter G family member 36 [K08711]
- 108334506: pleiotropic drug resistance protein 3 isoform X1 [K08711]
- 108341487: ABC transporter G family member 31-like [K08711]
- 108343868: ABC transporter G family member 31-like [K08711]
- 108345347: ABC transporter G family member 32 [K08711]
- 108326011: ABC transporter C family member 10
- 108326238: ABC transporter C family member 10-like
- 108336493: ABC transporter C family member 3
- 108341443: ABC transporter C family member 3-like
- 108343233: ABC transporter C family member 3-like isoform X1
- 108343515: ABC transporter C family member 3
- 108344206: ABC transporter C family member 10
- 108345044: ABC transporter C family member 10-like isoform X1
- 108346148: ABC transporter C family member 10

Name of this pathway: ABC transporters - Vigna angularis (adzuki bean)
KEGG pathway var02010
Class: Environmental Information Processing > Membrane transport

The ATP-binding cassette (ABC) transporters form one of the largest known protein families, and are widespread in bacteria, archaea, and eukaryotes. They couple ATP hydrolysis to active transport of a wide variety of substrates such as ions, sugars, lipids, sterols, peptides, proteins, and drugs. The structure of a prokaryotic ABC transporter usually consists of three components; typically two integral membrane proteins each having six transmembrane segments, two peripheral proteins that bind and hydrolyze ATP, and a periplasmic (or lipoprotein) substrate-binding protein. Many of the genes for the three components form operons as in fact observed in many bacterial and archaeal genomes. On the other hand, in a typical eukaryotic ABC transporter, the membrane spanning protein and the ATP-binding protein are fused, forming a multi-domain protein with the membrane-spanning domain (MSD) and the nucleotide-binding domain (NBD).
